Pathway: Vancomycin resistance - Delftia sp. Cs1-4
KEGG pathway del01502
Organism: Delftia sp. Cs1-4 (Prokaryotes > Bacteria > Betaproteobacteria > Delftia)
Derived from the reference map by orthology, which does not show that the pathway is active here.
Class: Human Diseases > Drug resistance: antimicrobial

Genes:
DelCs14_5059: D-alanine--D-alanine ligase [K01921; EC 6.3.2.4]
DelCs14_0319: Alanine racemase [K01775; EC 5.1.1.1]
DelCs14_5065: UDP-N-acetylmuramoylalanyl-D-glutamyl-2,6-diaminopimelate/D-alanyl-D-alanyl ligase [K01929; EC 6.3.2.10]
DelCs14_5064: phospho-N-acetylmuramoyl-pentapeptide-transferase [K01000; EC 2.7.8.13]
DelCs14_5061: UDP-N-acetylglucosamine--N-acetylmuramyl-(pentapeptide) pyrophosphoryl-undecaprenol N-acetylglucosamine transferase [K02563; EC 2.4.1.227]
